Selenocysteinyl-tRNA(Sec) biosynthesis in Azospirillum cavernae

Class: Aminoacyl-tRNA biosynthesis. Proteins placed by automatic annotation (unreviewed entries).

Sub-pathway: L-seryl-tRNA(Sec) from L-serine and tRNA(Sec)
Step 1 of 1: serine--tRNA ligase (EC 6.1.1.11). Genes: serS (D3877_03935, A0A418W1E4)
  tRNA(Ser) + L-serine + ATP = L-seryl-tRNA(Ser) + AMP + diphosphate + H(+) [RHEA:12292]
  tRNA(Sec) + L-serine + ATP = L-seryl-tRNA(Sec) + AMP + diphosphate + H(+) [RHEA:42580]
